alpha-Linolenic acid metabolism - Helicobacter hepaticus
KEGG pathway hhe00592
Organism: Helicobacter hepaticus (Prokaryotes > Bacteria > Campylobacterota > Helicobacter)
Genes are placed on KEGG's reference pathway by orthology. The organism may not use every step.
Class: Metabolism > Lipid metabolism

## Reactions
- Phosphatidylcholine => (9Z,12Z,15Z)-Octadecatrienoic acid. Phosphatidylcholine + H2O <=> 1-Acyl-sn-glycero-3-phosphocholine + (9Z,12Z,15Z)-Octadecatrienoic acid (R07859, EC 3.1.1.4). Catalysed by phospholipase A1/A2: pldA (HH_0853).
- Phosphatidylcholine => (9Z,12Z,15Z)-Octadecatrienoic acid. Phosphatidylcholine + H2O <=> 2-Acyl-sn-glycero-3-phosphocholine + (9Z,12Z,15Z)-Octadecatrienoic acid (R07860, EC 3.1.1.32). Catalysed by phospholipase A1/A2: pldA.
